A KEGG organism pathway
Organism: Caballeronia cordobensis (Prokaryotes > Bacteria > Betaproteobacteria > Caballeronia)
Derived from the reference map by orthology, which does not show that the pathway is active here.

[Reactions]
  trans,trans-Farnesyl diphosphate => Presqualene diphosphate. 2 trans,trans-Farnesyl diphosphate <=> Diphosphate + Presqualene diphosphate (R00702, EC 2.5.1.21). Catalysed by farnesyl-diphosphate farnesyltransferase: BRPE67_DCDS12000.
  Presqualene diphosphate => Squalene. Presqualene diphosphate + NADPH + H+ <=> Diphosphate + Squalene + NADP+ (R02872, EC 2.5.1.21). Catalysed by farnesyl-diphosphate farnesyltransferase: BRPE67_DCDS12000.
  Squalene <=> Diploptene (R07322, EC 5.4.99.17). Catalysed by squalene-hopene/tetraprenyl-beta-curcumene cyclase: BRPE67_BCDS00680.
  Squalene => Diplopterol. Squalene + H2O <=> Diplopterol (R07323, EC 4.2.1.129). Catalysed by squalene-hopene/tetraprenyl-beta-curcumene cyclase: BRPE67_BCDS00680.

Name of this pathway: Sesquiterpenoid and triterpenoid biosynthesis - Caballeronia cordobensis
KEGG pathway bue00909
Class: Metabolism > Metabolism of terpenoids and polyketides
